Glycine biosynthesis in Companilactobacillus nuruki

Class: Amino-acid biosynthesis. Proteins placed by automatic annotation (unreviewed entries).

Sub-pathway: glycine from L-serine
Step 1 of 1: glycine hydroxymethyltransferase (EC 2.1.2.1). Genes: glyA (CBP76_12810, A0A2N7AR14)
  (6R)-5,10-methylene-5,6,7,8-tetrahydrofolate + glycine + H2O = (6S)-5,6,7,8-tetrahydrofolate + L-serine [RHEA:15481]
